2-deoxy-D-ribose 1-phosphate degradation in Salinisphaera japonica YTM-1

Class: Carbohydrate degradation. Proteins placed by automatic annotation (unreviewed entries).

Sub-pathway: D-glyceraldehyde 3-phosphate and acetaldehyde from 2-deoxy-alpha-D-ribose 1-phosphate
Step 2 of 2: deoxyribose-phosphate aldolase (EC 4.1.2.4). Genes: deoC (SAJA_02195, A0A423Q0X2)
  2-deoxy-D-ribose 5-phosphate = D-glyceraldehyde 3-phosphate + acetaldehyde [RHEA:12821]
